Organism: Pisum sativum

Inferred computationally, by protein orthology, from the curated rice pathway; names of forms and residue numbers follow that pathway's proteins.

Steps, following the curated links (steps without a link are placed after those that make their inputs):

Step 1: dihydroneopterin aldolase
Equation: dihydroneopterin => glycolaldehyde + 6-hydroxymethyl-dihydropterin
Location: cytosol
Catalysed by: Psat5g004600, dihydroneopterin aldolase activity (EC 4.1.2.25)
Where:
  dihydroneopterin = 7,8-dihydroneopterin
Leads to: step 2

Step 2: 2-amino-4-hydroxy-6-hydroxymethyldihydropteridine pyrophosphokinase
Equation: 6-hydroxymethyl-dihydropterin + ATP => 2-amino-4-hydroxy-6-hydroxymethyl-7,8-dihydropteridine diphosphate + AMP
Location: cytosol
Catalysed by: MitHPPK/DHPS, 2-amino-4-hydroxy-6-hydroxymethyldihydropteridine diphosphokinase activity (EC 2.7.6.3)
Where:
  2-amino-4-hydroxy-6-hydroxymethyl-7,8-dihydropteridine diphosphate = (2-amino-4-hydroxy-7,8-dihydropteridin-6-yl)methyl trihydrogen diphosphate
Leads to: step 3

Step 3: Dihydropteroate synthase
Equation: ABENZ + 2-amino-4-hydroxy-6-hydroxymethyl-7,8-dihydropteridine diphosphate => 7,8-dihydropteroate + PPi
Location: cytosol
Catalysed by: dihydropteroate synthase, dihydropteroate synthase activity (EC 2.5.1.15)
Where:
  ABENZ = 4-aminobenzoic acid
  7,8-dihydropteroate = 7,8-dihydropteroic acid
  dihydropteroate synthase = any of MitHPPK/DHPS, Psat6g222920

Step 4: dihydrofolate reductase
Equation: DHF + NADPH + H+ => NADP+ + THF
Location: cytosol
Catalysed by: Homologues of bifunctional dihydrofolate reductase-thymidylate synthase (LOC_OS12G26060.1), dihydrofolate reductase activity (EC 1.5.1.3)
Where:
  DHF = dihydrofolate(2-)
  THF = (6S)-5,6,7,8-tetrahydrofolate(2-)
  Homologues of bifunctional dihydrofolate reductase-thymidylate synthase (LOC_OS12G26060.1) = any of Psat4g151880, Psat0s3397g0080, Psat7g182040, Psat7g196240
Leads to: step 6, step 5
Leads on, in another pathway, to: Glycine hydroxymethyltransferase; Glycine hydroxymethyltransferase II

Step 5: tetrahydrofolate synthase
Equation: ATP + L-Glu + THF => ADP + Pi + THF-L-glutamate
Location: cytosol
Catalysed by: tetrahydrofolate synthase, tetrahydrofolylpolyglutamate synthase activity (EC 6.3.2.17)
Where:
  L-Glu = L-glutamate(1-)
  THF-L-glutamate = 5,6,7,8-tetrahydrofolyl-L-glutamic acid
  tetrahydrofolate synthase = any of Homologues of folylpolyglutamate synthetase (LOC_OS10G35940.1), Psat7g032760
  Homologues of folylpolyglutamate synthetase (LOC_OS10G35940.1) = any of Psat7g258800, Psat5g128680

Step 6: folylpolyglutamate synthetase
Equation: ATP + a tetrahydrofolate polyglutamate + L-Glu => ADP + Pi + a tetrahydrofolate polyglutamate
Location: cytosol
Catalysed by: tetrahydrofolate synthase, tetrahydrofolylpolyglutamate synthase activity (EC 6.3.2.17)
Follows, from another pathway: Glycine hydroxymethyltransferase

Step 7: an N10-formyl-tetrahydrofolate+ADP+phosphate->a tetrahydrofolate polyglutamate+ATP+formate
Equation: an N10-formyl-tetrahydrofolate + ADP + Pi => a tetrahydrofolate polyglutamate + ATP + HCOOH
Location: cytosol
Catalysed by: Psat6g238880
Where:
  HCOOH = formate

Genes (11): MitHPPK/DHPS, Psat0s3397g0080, Psat4g151880, Psat5g004600, Psat5g128680, Psat6g222920, Psat6g238880, Psat7g032760, Psat7g182040, Psat7g196240, Psat7g258800

These steps make up the pathway: Tetrahydrofolate biosynthesis II
Plant Reactome R-PSA-1119523; GO: tetrahydrofolate biosynthetic process (GO:0046654)

Part of: Cofactor biosyntheses